Pathway: RNA degradation - Rahnella inusitata
KEGG pathway riu03018
Organism: Rahnella inusitata (Prokaryotes > Bacteria > Enterobacteria > Rahnella)
Derived from the reference map by orthology, which does not show that the pathway is active here.
Class: Genetic Information Processing > Folding, sorting and degradation

[Genes]
  rppH (I2123_06125): RNA pyrophosphohydrolase [K08311; EC 3.6.1.-]
  rne (I2123_09425): ribonuclease E [K08300; EC 3.1.26.12]
  rhlB (I2123_00920): ATP-dependent RNA helicase RhlB [K03732; EC 5.6.2.7]
  eno (I2123_05295): phosphopyruvate hydratase [K01689; EC 4.2.1.11]
  pnp (I2123_04530): polyribonucleotide nucleotidyltransferase [K00962; EC 2.7.7.8]
  rhlE (I2123_08600): ATP-dependent RNA helicase RhlE [K11927; EC 5.6.2.7]
  rnr (I2123_04250): ribonuclease R [K12573; EC 3.1.13.1]
  I2123_04545: DEAD/DEAH family ATP-dependent RNA helicase [K05592; EC 5.6.2.7]
  recQ (I2123_00750): ATP-dependent DNA helicase RecQ [K03654; EC 5.6.2.4]
  rho (I2123_00910): transcription termination factor Rho [K03628]
  pfkA (I2123_01240): 6-phosphofructokinase [K00850; EC 2.7.1.11]
  dnaK (I2123_20500): molecular chaperone DnaK [K04043]
  groL (I2123_04080): chaperonin GroEL [K04077; EC 5.6.1.7]
  hfq (I2123_04215): RNA chaperone Hfq [K03666]
  ppk1 (I2123_18340): polyphosphate kinase 1 [K00937; EC 2.7.4.1]
  pcnB (I2123_19940): polynucleotide adenylyltransferase PcnB [K00970; EC 2.7.7.19]
